Predicted complex FKBP3-LASP1
Organism: Homo sapiens
Complex Portal accession: CPX-13521

Components:
- FKBP3 (Peptidyl-prolyl cis-trans isomerase FKBP3, UniProt Q00688)
- LASP1 (LIM and SH3 domain protein 1, UniProt Q14847)

hu.MAP: huMAP3_07837.1
Evidence: machine learning method evidence used in automatic assertion (ECO:0008004)